Organism: Psychrobacillus insolitus. Proteins placed by automatic annotation (unreviewed entries).

Sub-pathway: L-glutamate 5-semialdehyde from L-glutamate
Step 1 of 2: glutamate 5-kinase (EC 2.7.2.11). Genes: proB (C7437_101369, A0A2W7MJD1)
  L-glutamate + ATP = L-glutamyl 5-phosphate + ADP [RHEA:14877]
Step 2 of 2: glutamate-5-semialdehyde dehydrogenase (EC 1.2.1.41). Genes: proA (C7437_101370, A0A2W7MLC5)
  L-glutamate 5-semialdehyde + phosphate + NADP(+) = L-glutamyl 5-phosphate + NADPH + H(+) [RHEA:19541]

Sub-pathway: L-glutamate 5-semialdehyde from L-ornithine
Step 1 of 1: ornithine aminotransferase (EC 2.6.1.13). Genes: rocD (C7437_1036, A0A2W7PCC9)
  a 2-oxocarboxylate + L-ornithine = L-glutamate 5-semialdehyde + an L-alpha-amino acid [RHEA:13877]

Sub-pathway: L-proline from L-glutamate 5-semialdehyde
Step 1 of 1: pyrroline-5-carboxylate reductase (EC 1.5.1.2). Genes: proC (C7437_101424, A0A2W7MJ59)
  L-proline + NAD(+) = (S)-1-pyrroline-5-carboxylate + NADH + 2 H(+) [RHEA:14105]
  L-proline + NADP(+) = (S)-1-pyrroline-5-carboxylate + NADPH + 2 H(+) [RHEA:14109]

Pathway: L-proline biosynthesis (amino-acid biosynthesis) in Psychrobacillus insolitus.
